Purine metabolism - Marinobacter nanhaiticus
KEGG pathway mnk00230
Organism: Marinobacter nanhaiticus (Prokaryotes > Bacteria > other Gammaproteobacteria > Marinobacter)
Projected from a reference pathway through KEGG orthologs, so not all of it need apply to this organism.
Only part of this genome's gene assignments is listed here.
Class: Metabolism > Nucleotide metabolism

De novo purine biosynthesis, PRPP + glutamine => IMP (module M00048, complete in this genome):
Step 1: 5-Phospho-alpha-D-ribose 1-diphosphate + L-Glutamine => 5-Phosphoribosylamine. 5-Phosphoribosylamine + Diphosphate + L-Glutamate <=> L-Glutamine + 5-Phospho-alpha-D-ribose 1-diphosphate + H2O (R01072, EC 2.4.2.14). Catalysed by amidophosphoribosyltransferase: purF (RE428_26180).
Step 2: 5-Phosphoribosylamine => 5'-Phosphoribosylglycinamide. ATP + 5-Phosphoribosylamine + Glycine <=> ADP + Orthophosphate + 5'-Phosphoribosylglycinamide (R04144, EC 6.3.4.13). Catalysed by phosphoribosylamine---glycine ligase: purD (RE428_43420).
Step 3: 5'-Phosphoribosylglycinamide => 5'-Phosphoribosyl-N-formylglycinamide. 10-Formyltetrahydrofolate + 5'-Phosphoribosylglycinamide <=> Tetrahydrofolate + 5'-Phosphoribosyl-N-formylglycinamide (R04325, EC 2.1.2.2). Catalysed by phosphoribosylglycinamide formyltransferase 1: purN (RE428_28700). Alternatively: Formate + ATP + 5'-Phosphoribosylglycinamide <=> ADP + Orthophosphate + 5'-Phosphoribosyl-N-formylglycinamide (R06974, EC 6.3.1.21). Catalysed by phosphoribosylglycinamide formyltransferase 2: purT (RE428_29230).
Step 4: 5'-Phosphoribosyl-N-formylglycinamide => 2-(Formamido)-N1-(5'-phosphoribosyl)acetamidine. ATP + 5'-Phosphoribosyl-N-formylglycinamide + L-Glutamine + H2O <=> ADP + Orthophosphate + 2-(Formamido)-N1-(5'-phosphoribosyl)acetamidine + L-Glutamate (R04463, EC 6.3.5.3). Catalysed by phosphoribosylformylglycinamidine synthase: purL (RE428_29290).
Step 5: 2-(Formamido)-N1-(5'-phosphoribosyl)acetamidine => Aminoimidazole ribotide. ATP + 2-(Formamido)-N1-(5'-phosphoribosyl)acetamidine <=> ADP + Orthophosphate + Aminoimidazole ribotide (R04208, EC 6.3.3.1). Catalysed by phosphoribosylformylglycinamidine cyclo-ligase: purM (RE428_28690).
Step 6: Aminoimidazole ribotide => 5-Carboxyamino-1-(5-phospho-D-ribosyl)imidazole. Reaction R07404.
Step 7: 5-Carboxyamino-1-(5-phospho-D-ribosyl)imidazole <=> 1-(5-Phospho-D-ribosyl)-5-amino-4-imidazolecarboxylate (R07405, EC 5.4.99.18). Catalysed by 5-(carboxyamino)imidazole ribonucleotide mutase: purE (RE428_30260).
Step 8: 1-(5-Phospho-D-ribosyl)-5-amino-4-imidazolecarboxylate <=> 1-(5'-Phosphoribosyl)-5-amino-4-(N-succinocarboxamide)-imidazole. Reaction R04591.
Step 9: 1-(5'-Phosphoribosyl)-5-amino-4-(N-succinocarboxamide)-imidazole <=> 1-(5'-Phosphoribosyl)-5-amino-4-imidazolecarboxamide. 1-(5'-Phosphoribosyl)-5-amino-4-(N-succinocarboxamide)-imidazole <=> Fumarate + 1-(5'-Phosphoribosyl)-5-amino-4-imidazolecarboxamide (R04559, EC 4.3.2.2). Catalysed by adenylosuccinate lyase: purB (RE428_21200).
Step 10: 1-(5'-Phosphoribosyl)-5-amino-4-imidazolecarboxamide => 1-(5'-Phosphoribosyl)-5-formamido-4-imidazolecarboxamide. 10-Formyltetrahydrofolate + 1-(5'-Phosphoribosyl)-5-amino-4-imidazolecarboxamide <=> Tetrahydrofolate + 1-(5'-Phosphoribosyl)-5-formamido-4-imidazolecarboxamide (R04560, EC 2.1.2.3). Catalysed by phosphoribosylaminoimidazolecarboxamide formyltransferase / IMP cyclohydrolase: purH (RE428_43410).
Step 11: 1-(5'-Phosphoribosyl)-5-formamido-4-imidazolecarboxamide <=> IMP. IMP + H2O <=> 1-(5'-Phosphoribosyl)-5-formamido-4-imidazolecarboxamide (R01127, EC 3.5.4.10). Catalysed by phosphoribosylaminoimidazolecarboxamide formyltransferase / IMP cyclohydrolase: purH.

Guanine ribonucleotide biosynthesis, IMP => GDP,GTP (module M00050, complete in this genome):
Step 1: IMP => Xanthosine 5'-phosphate. IMP + NAD+ + H2O <=> Xanthosine 5'-phosphate + NADH + H+ (R01130, EC 1.1.1.205). Catalysed by IMP dehydrogenase: guaB (RE428_27800).
Step 2: Xanthosine 5'-phosphate => GMP. ATP + Xanthosine 5'-phosphate + Ammonia <=> AMP + Diphosphate + GMP (R01230, EC 6.3.5.2). Catalysed by GMP synthase (glutamine-hydrolysing): RE428_30080. Alternatively: ATP + Xanthosine 5'-phosphate + L-Glutamine + H2O <=> AMP + Diphosphate + GMP + L-Glutamate (R01231, EC 6.3.5.2). Catalysed by GMP synthase (glutamine-hydrolysing): RE428_30080.
Step 3: GMP <=> GDP. ATP + GMP <=> ADP + GDP (R00332, EC 2.7.4.8). Catalysed by guanylate kinase: gmk (RE428_07010).
Step 4: GDP <=> GTP. ATP + GDP <=> ADP + GTP (R00330, EC 2.7.4.6). Catalysed by nucleoside-diphosphate kinase: ndk (RE428_21910).

Adenine ribonucleotide biosynthesis, IMP => ADP,ATP (module M00049, complete in this genome):
Step 1: IMP => N6-(1,2-Dicarboxyethyl)-AMP. GTP + IMP + L-Aspartate <=> GDP + Orthophosphate + N6-(1,2-Dicarboxyethyl)-AMP (R01135, EC 6.3.4.4). Catalysed by adenylosuccinate synthase: RE428_16970.
Step 2: N6-(1,2-Dicarboxyethyl)-AMP => AMP. N6-(1,2-Dicarboxyethyl)-AMP <=> Fumarate + AMP (R01083, EC 4.3.2.2). Catalysed by adenylosuccinate lyase: purB.
Step 3: AMP <=> ADP. ATP + AMP <=> 2 ADP (R00127, EC 2.7.4.3). Catalysed by adenylate kinase: adk (RE428_34840).
Step 4: ADP <=> ATP. ATP + NDP <=> ADP + Nucleoside triphosphate (R00331, EC 2.7.4.6). Catalysed by nucleoside-diphosphate kinase: ndk.

Adenine ribonucleotide degradation, AMP => Urate (module M00958, partly present):
Step 1: AMP => IMP. Reaction R00181.
Step 2: IMP => Inosine. IMP + H2O <=> Inosine + Orthophosphate (R01126, EC 3.1.3.5, 3.1.3.-). Catalysed by 5'/3'-nucleotidase: surE_1 (RE428_04130), surE_2 (RE428_28910); GMP/IMP 5'-nucleotidase: yrfG (RE428_47120).
Step 3: From the substrate of step 1: AMP => Adenosine. AMP + H2O <=> Adenosine + Orthophosphate (R00183, EC 3.1.3.5). Catalysed by 5'/3'-nucleotidase: surE_1, surE_2.
Step 4: Adenosine => Inosine. Adenosine + H2O <=> Inosine + Ammonia (R01560, EC 3.5.4.4). Catalysed by purine-nucleoside/S-methyl-5'-thioadenosine phosphorylase / adenosine deaminase: yfiH (RE428_10110).
Step 5: Inosine <=> Hypoxanthine. Inosine + Orthophosphate <=> Hypoxanthine + alpha-D-Ribose 1-phosphate (R01863, EC 2.4.2.1). Catalysed by purine-nucleoside/S-methyl-5'-thioadenosine phosphorylase / adenosine deaminase: yfiH.
Step 6: Hypoxanthine => Xanthine. Reaction R01768 or R01769.
Step 7: Xanthine => Urate. Reaction R02103 or R02107.

Guanine ribonucleotide degradation, GMP => Urate (module M00959, partly present):
Step 1: GMP => Guanosine. GMP + H2O <=> Guanosine + Orthophosphate (R01227, EC 3.1.3.5, 3.1.3.-). Catalysed by 5'/3'-nucleotidase: surE_1, surE_2; GMP/IMP 5'-nucleotidase: yrfG.
Step 2: Guanosine <=> Guanine. Guanosine + Orthophosphate <=> Guanine + alpha-D-Ribose 1-phosphate (R02147, EC 2.4.2.1). Catalysed by purine-nucleoside/S-methyl-5'-thioadenosine phosphorylase / adenosine deaminase: yfiH.
Step 3: Guanine => Xanthine. Guanine + H2O <=> Xanthine + Ammonia (R01676, EC 3.5.4.3). Catalysed by guanine deaminase: guaD (RE428_04530).
Step 4: Xanthine => Urate. Reaction R02103 or R02107.

Further reactions:
* 5-Hydroxyisourate => 5-Hydroxy-2-oxo-4-ureido-2,5-dihydro-1H-imidazole-5-carboxylate. 5-Hydroxyisourate + H2O <=> 5-Hydroxy-2-oxo-4-ureido-2,5-dihydro-1H-imidazole-5-carboxylate (R06601, EC 3.5.2.17). Catalysed by 5-hydroxyisourate hydrolase: hiuH (RE428_04540).
* (S)-Allantoin <=> Allantoate. (S)-Allantoin + H2O <=> Allantoate (R02425, EC 3.5.2.5). Catalysed by allantoinase: puuE (RE428_04640).
* Allantoate <=> Urea. Allantoate + H2O <=> (S)-Ureidoglycolate + Urea (R02422, EC 3.5.3.4). Catalysed by allantoicase: alc (RE428_04650).
* AMP => Adenine. AMP + H2O <=> Adenine + D-Ribose 5-phosphate (R00182, EC 3.2.2.4). Catalysed by pyrimidine/purine-5'-nucleotide nucleosidase: ppnN (RE428_46170).
* dAMP <=> dADP. ATP + dAMP <=> ADP + dADP (R01547, EC 2.7.4.3). Catalysed by adenylate kinase: adk.
* dADP <=> dATP. ATP + dADP <=> ADP + dATP (R01137, EC 2.7.4.6). Catalysed by nucleoside-diphosphate kinase: ndk.
* dAMP <=> Deoxyadenosine. dAMP + H2O <=> Deoxyadenosine + Orthophosphate (R02088, EC 3.1.3.5, 3.1.3.89). Catalysed by 5'/3'-nucleotidase: surE_1, surE_2; 5'-deoxynucleotidase: yfbR (RE428_02070).
* Adenosine <=> Adenine. Adenosine + Orthophosphate <=> Adenine + alpha-D-Ribose 1-phosphate (R01561, EC 2.4.2.1). Catalysed by purine-nucleoside/S-methyl-5'-thioadenosine phosphorylase / adenosine deaminase: yfiH.
* Xanthosine 5'-phosphate => Xanthosine. Xanthosine 5'-phosphate + H2O <=> Xanthosine + Orthophosphate (R02719, EC 3.1.3.5). Catalysed by 5'/3'-nucleotidase: surE_1, surE_2.
* (S)-Allantoin <=> (R)(-)-Allantoin (R03925, EC 5.1.99.3). Catalysed by allantoin racemase: hpxA (RE428_13480).
* Urea => HCO3- + Ammonia. Urea + 2 H2O <=> HCO3- + 2 Ammonia (R13420, EC 3.5.1.5). Catalysed by urease subunit alpha: ureC (RE428_10300).
* ATP => AMP. ATP + H2O <=> AMP + Diphosphate (R00087, EC 3.6.1.9). Catalysed by nucleoside triphosphate diphosphatase: mazG (RE428_34900).
* 3',5'-Cyclic AMP => AMP. 3',5'-Cyclic AMP + H2O <=> AMP (R00191, EC 3.1.4.53). Catalysed by 3',5'-cyclic-AMP phosphodiesterase: cpdA (RE428_09420).
* dGDP <=> dGTP. ATP + dGDP <=> ADP + dGTP (R01857, EC 2.7.4.6). Catalysed by nucleoside-diphosphate kinase: ndk.
* dGMP <=> Deoxyguanosine. dGMP + H2O <=> Deoxyguanosine + Orthophosphate (R01968, EC 3.1.3.5, 3.1.3.89). Catalysed by 5'/3'-nucleotidase: surE_1, surE_2; 5'-deoxynucleotidase: yfbR.
* dGMP <=> dGDP. ATP + dGMP <=> ADP + dGDP (R02090, EC 2.7.4.8). Catalysed by guanylate kinase: gmk.
* N6-Succino-2-amino-2'-deoxyadenylate => dZMP. N6-Succino-2-amino-2'-deoxyadenylate <=> dZMP + Fumarate (R12851, EC 4.3.2.2). Catalysed by adenylosuccinate lyase: purB.
* dZMP => dZDP. dZMP + ATP <=> dZDP + ADP (R12852, EC 2.7.4.8). Catalysed by guanylate kinase: gmk.
* dZDP => dZTP. dZDP + ATP <=> dZTP + ADP (R12853, EC 2.7.4.6). Catalysed by nucleoside-diphosphate kinase: ndk.
* GTP => GMP. GTP + H2O <=> GMP + Diphosphate (R00426, EC 3.6.1.9). Catalysed by nucleoside triphosphate diphosphatase: mazG.
* GTP => Guanosine 3'-diphosphate 5'-triphosphate. ATP + GTP <=> AMP + Guanosine 3'-diphosphate 5'-triphosphate (R00429, EC 2.7.6.5). Catalysed by GTP pyrophosphokinase: relA (RE428_34910); GTP diphosphokinase / guanosine-3',5'-bis(diphosphate) 3'-diphosphatase: spoT (RE428_07030).
* Guanosine 3'-diphosphate 5'-triphosphate <=> Guanosine 3',5'-bis(diphosphate). Guanosine 3'-diphosphate 5'-triphosphate + H2O <=> Guanosine 3',5'-bis(diphosphate) + Orthophosphate (R03409, EC 3.6.1.11, 3.6.1.40). Catalysed by exopolyphosphatase / guanosine-5'-triphosphate,3'-diphosphate pyrophosphatase: ppx (RE428_06200).
* Guanosine 3',5'-bis(diphosphate) <=> GDP. Guanosine 3',5'-bis(diphosphate) + H2O <=> GDP + Diphosphate (R00336, EC 3.1.7.2). Catalysed by GTP diphosphokinase / guanosine-3',5'-bis(diphosphate) 3'-diphosphatase: spoT.
* IDP <=> ITP. ATP + IDP <=> ADP + ITP (R00722, EC 2.7.4.6). Catalysed by nucleoside-diphosphate kinase: ndk.
* ITP => IMP. ITP + H2O <=> IMP + Diphosphate (R00720, EC 3.6.1.66, 3.6.1.8). Catalysed by nucleoside triphosphate diphosphatase: mazG.
* ADP-ribose => D-Ribose 5-phosphate. ADP-ribose + H2O <=> AMP + D-Ribose 5-phosphate (R01054, EC 3.6.1.-). Catalysed by ADP compounds hydrolase: nudE (RE428_45420).
* dIDP <=> dITP. ATP + dIDP <=> ADP + dITP (R03530, EC 2.7.4.6). Catalysed by nucleoside-diphosphate kinase: ndk.
* 3'-AMP => Adenosine. 3'-AMP + H2O <=> Adenosine + Orthophosphate (R01562, EC 3.1.3.6). Catalysed by 5'/3'-nucleotidase: surE_1, surE_2.
* Guanosine 3'-phosphate => Guanosine. Guanosine 3'-phosphate + H2O <=> Guanosine + Orthophosphate (R02148, EC 3.1.3.6). Catalysed by 5'/3'-nucleotidase: surE_1, surE_2.
* Sulfate => Adenylyl sulfate. ATP + Sulfate <=> Diphosphate + Adenylyl sulfate (R00529, EC 2.7.7.4). Catalysed by sulfate adenylyltransferase subunit 1: cysN (RE428_17300); sulfate adenylyltransferase subunit 2: cysD (RE428_17310).

Modules complete in this genome:
* De novo purine biosynthesis, PRPP + glutamine => IMP (M00048)
* Adenine ribonucleotide biosynthesis, IMP => ADP,ATP (M00049)
* Guanine ribonucleotide biosynthesis, IMP => GDP,GTP (M00050)
